Gastrulation

Organism: Bos taurus
Source: Reactome R-BTA-9758941; GO: gastrulation (GO:0007369)

Inferred computationally, by protein orthology, from the curated human pathway; names of forms and residue numbers follow that pathway's proteins.

Parent pathway: Developmental Biology
Child pathways:
- Specification of the neural plate border

Evidence (PubMed): 14756329, 32473204, 24954643, 33484705, 34294089, 33199445, 34168324, 35077679, 34417090

Members (sub-pathways included) (2): TFAP2A, TFAP2C